Faecalibacterium prausnitzii 6
==============================

Carbohydrate-active enzymes of this genome, by CAZy family (locus or protein name [GenBank protein]).
Taxonomy ID: 853
Lineage: cellular organisms; Bacteria; Bacillati; Bacillota; Clostridia; Eubacteriales; Oscillospiraceae; Faecalibacterium
Glycoside Hydrolases (GH) in 29 proteins; GlycosylTransferases (GT) in 32 proteins; Carbohydrate Esterases (CE) in 3 proteins; Carbohydrate-Binding Modules (CBM) in 6 proteins

GH1 (3): ABN020_08260 [XBU33881.1]; ABN020_02165 [XBU35114.1]; ABN020_11130 [XBU34423.1]
GH2 (4): ABN020_02300 [XBU35140.1]; ABN020_07275 [XBU33700.1]; ABN020_11630 [XBU34518.1]; ABN020_11365 [XBU34467.1]
GH3 (1): ABN020_11370 [XBU34468.1]
GH4 (1): ABN020_04415 [XBU35519.1]
GH13 (3): ABN020_05060 [XBU35640.1]; ABN020_09440 [XBU34106.1]; ABN020_10925 [XBU34383.1]
GH23 (1): ABN020_05960 [XBU35814.1]
GH25 (1): ABN020_01840 [XBU35054.1]
GH28 (1): ABN020_11310 [XBU34457.1]
GH31 (2): ABN020_04590 [XBU35554.1]; ABN020_05905 [XBU35804.1]
GH32 (1): ABN020_10885 [XBU34375.1]
GH77 (3): ABN020_12615 (fragment) [XBU34701.1]; ABN020_07525 (MalQ) [XBU33748.1]; ABN020_12485 (MalQ) [XBU34678.1]
GH94 (1): ABN020_02865 [XBU35245.1]
GH105 (1): ABN020_11315 [XBU34458.1]
GH112 (1): ABN020_04320 (GnpA) [XBU35502.1]
GH172 (1): ABN020_10995 [XBU34396.1]
GH190 (1): ABN020_04965 [XBU35623.1]
GT2 (13): ABN020_09565 [XBU34131.1]; ABN020_03260 [XBU35319.1]; ABN020_01010 [XBU34894.1]; ABN020_02915 [XBU35254.1]; ABN020_12295 [XBU34641.1]; ABN020_00340 [XBU34765.1]; ABN020_03565 [XBU35370.1]; ABN020_12225 [XBU34628.1]; ABN020_02895 [XBU35250.1]; ABN020_01005 [XBU34893.1]; ABN020_03000 [XBU35271.1]; ABN020_01020 [XBU34896.1]; ABN020_00345 [XBU34766.1]
GT2+GT2 (2): ABN020_09570 [XBU34132.1]; ABN020_01980 [XBU35079.1]
GT2+GT32 (1): ABN020_08520 [XBU33932.1]
GT4 (5): ABN020_08320 (fragment) [XBU33893.1]; ABN020_08530 [XBU33934.1]; ABN020_02100 [XBU35101.1]; ABN020_08325 (fragment) [XBU33894.1]; ABN020_08535 [XBU33935.1]
GT5 (1): ABN020_12095 [XBU34607.1]
GT14 (1): ABN020_00910 [XBU34874.1]
GT28 (1): ABN020_02350 (MurG) [XBU35150.1]
GT35 (2): ABN020_05065 [XBU35641.1]; ABN020_12625 [XBU34703.1]
GT51 (2): ABN020_07760 [XBU33792.1]; ABN020_02830 [XBU35238.1]
GT119 (3): ABN020_02760 [XBU35224.1]; ABN020_02345 [XBU35149.1]; ABN020_08990 [XBU34022.1]
CE4 (1): ABN020_05975 [XBU35817.1]
CE8 (1): ABN020_01700 [XBU35027.1]
CE9 (1): ABN020_11505 (NagA) [XBU34493.1]
CBM13 (2): ABN020_08595 [XBU33945.1]; ABN020_01825 [XBU35051.1]
CBM48+GH13 (3): ABN020_01460 (PulA) [XBU34982.1]; ABN020_12110 (GlgB) [XBU34610.1]; ABN020_09445 (GlgB) [XBU34107.1]
CBM50 (1): ABN020_05235 [XBU35673.1]